Cysteine and methionine metabolism - Marinomonas sp. MWYL1
KEGG pathway mmw00270
Organism: Marinomonas sp. MWYL1 (Prokaryotes > Bacteria > other Gammaproteobacteria > Marinomonas)
Genes are placed on KEGG's reference pathway by orthology. The organism may not use every step.
Class: Metabolism > Amino acid metabolism

Methionine biosynthesis, aspartate => homoserine => methionine (module M00017, complete in this genome):
(1) L-Aspartate => 4-Phospho-L-aspartate. ATP + L-Aspartate <=> ADP + 4-Phospho-L-aspartate (R00480, EC 2.7.2.4). Catalysed by aspartate kinase: Mmwyl1_1162, Mmwyl1_3627.
(2) 4-Phospho-L-aspartate => L-Aspartate 4-semialdehyde. L-Aspartate 4-semialdehyde + Orthophosphate + NADP+ <=> 4-Phospho-L-aspartate + NADPH + H+ (R02291, EC 1.2.1.11). Catalysed by aspartate-semialdehyde dehydrogenase: Mmwyl1_2094.
(3) L-Aspartate 4-semialdehyde <=> L-Homoserine. L-Homoserine + NAD+ <=> L-Aspartate 4-semialdehyde + NADH + H+ (R01773, EC 1.1.1.3). Catalysed by homoserine dehydrogenase: Mmwyl1_3765. Alternatively: L-Homoserine + NADP+ <=> L-Aspartate 4-semialdehyde + NADPH + H+ (R01775, EC 1.1.1.3). Catalysed by homoserine dehydrogenase: Mmwyl1_3765.
(4) L-Homoserine <=> O-Succinyl-L-homoserine. Succinyl-CoA + L-Homoserine <=> CoA + O-Succinyl-L-homoserine (R01777, EC 2.3.1.46). Catalysed by homoserine O-acetyltransferase/O-succinyltransferase: Mmwyl1_4332.
(5) O-Succinyl-L-homoserine => L-Cystathionine. O-Succinyl-L-homoserine + L-Cysteine <=> L-Cystathionine + Succinate (R03260, EC 2.5.1.48). Catalysed by cystathionine gamma-synthase: Mmwyl1_3697.
(6) From the product of step 3: L-Homoserine => O-Phospho-L-homoserine. Reaction R01771. No gene is listed for this step.
(7) O-Phospho-L-homoserine => L-Cystathionine. Reaction R13363. No gene is listed for this step.
(8) L-Cystathionine => L-Homocysteine. L-Cystathionine + H2O <=> L-Homocysteine + Ammonia + Pyruvate (R01286, EC 4.4.1.13). Catalysed by cysteine-S-conjugate beta-lyase: Mmwyl1_3936; cysteine-S-conjugate beta-lyase: Mmwyl1_3512.
(9) L-Homocysteine => L-Methionine. 5-Methyltetrahydrofolate + L-Homocysteine <=> Tetrahydrofolate + L-Methionine (R00946, EC 2.1.1.13). Catalysed by 5-methyltetrahydrofolate--homocysteine methyltransferase: Mmwyl1_2169. Alternatively: 5-Methyltetrahydropteroyltri-L-glutamate + L-Homocysteine <=> Tetrahydropteroyltri-L-glutamate + L-Methionine (R04405, EC 2.1.1.14). Catalysed by 5-methyltetrahydropteroyltriglutamate--homocysteine methyltransferase: Mmwyl1_0388.

Cysteine biosynthesis, serine => cysteine (module M00021, complete in this genome):
(1) L-Serine <=> O-Acetyl-L-serine. L-Serine + Acetyl-CoA <=> O-Acetyl-L-serine + CoA (R00586, EC 2.3.1.30). Catalysed by serine O-acetyltransferase: Mmwyl1_3403.
(2) O-Acetyl-L-serine + Hydrogen sulfide => L-Cysteine. O-Acetyl-L-serine + Hydrogen sulfide <=> L-Cysteine + Acetate (R00897, EC 2.5.1.47). Catalysed by cysteine synthase: Mmwyl1_2520.

Cysteine biosynthesis, methionine => cysteine (module M00609, partly present):
(1) L-Methionine => S-Adenosyl-L-methionine. Orthophosphate + Diphosphate + S-Adenosyl-L-methionine <=> ATP + L-Methionine + H2O (R00177, EC 2.5.1.6). Catalysed by S-adenosylmethionine synthetase: Mmwyl1_4320.
(2) S-Adenosyl-L-methionine => S-Adenosyl-L-homocysteine. Reaction R10404. No gene is listed for this step.
(3) S-Adenosyl-L-homocysteine => S-Ribosyl-L-homocysteine. S-Adenosyl-L-homocysteine + H2O <=> S-Ribosyl-L-homocysteine + Adenine (R00194, EC 3.2.2.9). Catalysed by adenosylhomocysteine nucleosidase: Mmwyl1_4313.
(4) S-Ribosyl-L-homocysteine => L-Homocysteine. S-Ribosyl-L-homocysteine <=> (S)-4,5-Dihydroxypentane-2,3-dione + L-Homocysteine (R01291, EC 4.4.1.21). Catalysed by S-ribosylhomocysteine lyase: Mmwyl1_1324.
(5) L-Homocysteine => L-Cystathionine. Reaction R10305. No gene is listed for this step.
(6) L-Cystathionine <=> L-Cysteine. Reaction R01001. No gene is listed for this step.

Further reactions:
  5'-Methylthioadenosine => 5-Methylthio-D-ribose. 5'-Methylthioadenosine + H2O <=> Adenine + 5-Methylthio-D-ribose (R01401, EC 3.2.2.9). Catalysed by adenosylhomocysteine nucleosidase: Mmwyl1_4313.
  5'-Methylthioadenosine => S-Methyl-5-thio-D-ribose 1-phosphate. 5'-Methylthioadenosine + Orthophosphate <=> Adenine + S-Methyl-5-thio-D-ribose 1-phosphate (R01402, EC 2.4.2.28). Catalysed by purine-nucleoside/S-methyl-5'-thioadenosine phosphorylase / adenosine deaminase: Mmwyl1_3610.
  S-Adenosyl-L-methionine => S-Adenosyl-L-homocysteine. S-Adenosyl-L-methionine + DNA cytosine <=> S-Adenosyl-L-homocysteine + 5-Methylcytosine in DNA (R04858, EC 2.1.1.37). Catalysed by DNA (cytosine-5)-methyltransferase 1: Mmwyl1_4374.
  Methanethiol => L-Methionine. O-Acetyl-L-homoserine + Methanethiol <=> L-Methionine + Acetate (R00651, EC 2.5.1.49). Catalysed by O-acetylhomoserine (thiol)-lyase: Mmwyl1_1496.
  5'-Methylthioadenosine => 5'-S-Methyl-5'-thioinosine. 5'-Methylthioadenosine + H2O <=> 5'-S-Methyl-5'-thioinosine + Ammonia (R09660, EC 3.5.4.31). Catalysed by 5-methylthioadenosine/S-adenosylhomocysteine deaminase: Mmwyl1_0896.
  S-Inosyl-L-homocysteine => S-Adenosyl-L-homocysteine. S-Adenosyl-L-homocysteine + H2O <=> S-Inosyl-L-homocysteine + Ammonia (R00193, EC 3.5.4.28). Catalysed by 5-methylthioadenosine/S-adenosylhomocysteine deaminase: Mmwyl1_0896.
  L-Homoserine => O-Acetyl-L-homoserine. Acetyl-CoA + L-Homoserine <=> CoA + O-Acetyl-L-homoserine (R01776, EC 2.3.1.31). Catalysed by homoserine O-acetyltransferase/O-succinyltransferase: Mmwyl1_4332.
  O-Acetyl-L-homoserine => L-Homocysteine. O-Acetyl-L-homoserine + Hydrogen sulfide <=> L-Homocysteine + Acetate (R01287, EC 2.5.1.49). Catalysed by O-acetylhomoserine (thiol)-lyase: Mmwyl1_1496.
  O-Acetyl-L-homoserine => L-Homocysteine. O-Acetyl-L-homoserine + Thiosulfate + Thioredoxin + H+ <=> L-Homocysteine + Sulfite + Thioredoxin disulfide + Acetate (R02026). Catalysed by cystathionine gamma-synthase: Mmwyl1_3697; O-acetylhomoserine (thiol)-lyase: Mmwyl1_1496.
  O-Acetyl-L-homoserine => L-Cystathionine. O-Acetyl-L-homoserine + L-Cysteine <=> L-Cystathionine + Acetate (R03217, EC 2.5.1.48). Catalysed by cystathionine gamma-synthase: Mmwyl1_3697.
  O-Succinyl-L-homoserine => 2-Oxobutanoate. O-Succinyl-L-homoserine + H2O <=> 2-Oxobutanoate + Succinate + Ammonia (R00999, EC 2.5.1.48). Catalysed by cystathionine gamma-synthase: Mmwyl1_3697.
  2-Oxobutanoate <=> (S)-2-Aminobutanoate. (S)-2-Aminobutanoate + 2-Oxoglutarate <=> 2-Oxobutanoate + L-Glutamate (R10991, EC 2.6.1.42). Catalysed by branched-chain amino acid aminotransferase: Mmwyl1_1558.
  (S)-2-Aminobutanoate => gamma-L-Glutamyl-L-2-aminobutyrate. ATP + L-Glutamate + (S)-2-Aminobutanoate <=> ADP + Orthophosphate + gamma-L-Glutamyl-L-2-aminobutyrate (R10993, EC 6.3.2.2). Catalysed by glutamate---cysteine ligase: Mmwyl1_0750.
  O-Succinyl-L-homoserine => L-Homocysteine. O-Succinyl-L-homoserine + Hydrogen sulfide <=> L-Homocysteine + Succinate (R01288, EC 2.5.1.48, 2.5.1.-). Catalysed by cystathionine gamma-synthase: Mmwyl1_3697; O-succinylhomoserine sulfhydrylase: Mmwyl1_2049.
  L-Cysteine <=> Pyruvate. L-Cysteine + H2O <=> Hydrogen sulfide + Pyruvate + Ammonia (R00782, EC 4.4.1.13). Catalysed by cysteine-S-conjugate beta-lyase: Mmwyl1_3936; cysteine-S-conjugate beta-lyase: Mmwyl1_3512.
  3-Sulfino-L-alanine => 3-Sulfinylpyruvate. 3-Sulfino-L-alanine + 2-Oxoglutarate <=> 3-Sulfinylpyruvate + L-Glutamate (R02619, EC 2.6.1.1). Catalysed by aspartate aminotransferase: Mmwyl1_3552, Mmwyl1_4445.
  Mercaptopyruvate => Pyruvate. Mercaptopyruvate + Thioredoxin <=> Hydrogen sulfide + Pyruvate + Thioredoxin disulfide (R03105, EC 2.8.1.2). Catalysed by thiosulfate/3-mercaptopyruvate sulfurtransferase: Mmwyl1_3485.
  L-Cysteine <=> Mercaptopyruvate. L-Cysteine + 2-Oxoglutarate <=> Mercaptopyruvate + Glutamate (R00896, EC 2.6.1.1). Catalysed by aspartate aminotransferase: Mmwyl1_3552, Mmwyl1_4445.
  L-Cysteate <=> 3-Sulfopyruvate. L-Cysteate + 2-Oxoglutarate <=> 3-Sulfopyruvate + L-Glutamate (R02433, EC 2.6.1.1). Catalysed by aspartate aminotransferase: Mmwyl1_3552, Mmwyl1_4445.
  L-Cystine => Thiocysteine. L-Cystine + H2O <=> Pyruvate + Ammonia + Thiocysteine (R02408, EC 4.4.1.13). Catalysed by cysteine-S-conjugate beta-lyase: Mmwyl1_3936; cysteine-S-conjugate beta-lyase: Mmwyl1_3512.
  L-Serine => Dehydroalanine. L-Serine <=> Dehydroalanine + H2O (R00590, EC 4.3.1.17). Catalysed by L-serine dehydratase: Mmwyl1_3280.
  O-Phospho-L-serine <=> 3-Phosphonooxypyruvate. O-Phospho-L-serine + 2-Oxoglutarate <=> 3-Phosphonooxypyruvate + L-Glutamate (R04173, EC 2.6.1.52). Catalysed by phosphoserine aminotransferase: Mmwyl1_2859.
  3-Phosphonooxypyruvate <=> 3-Phospho-D-glycerate. 3-Phospho-D-glycerate + NAD+ <=> 3-Phosphonooxypyruvate + NADH + H+ (R01513, EC 1.1.1.95). Catalysed by D-3-phosphoglycerate dehydrogenase / 2-oxoglutarate reductase: Mmwyl1_1580, Mmwyl1_4310.
  O-Phospho-L-serine => L-Cysteine. O-Phospho-L-serine + Hydrogen sulfide <=> L-Cysteine + Orthophosphate (R07274, EC 2.5.1.47). Catalysed by cysteine synthase: Mmwyl1_2520.
  1-Aminocyclopropane-1-carboxylate => 2-Oxobutanoate. 1-Aminocyclopropane-1-carboxylate + H2O <=> 2-Oxobutanoate + Ammonia (R00997, EC 3.5.99.7). Catalysed by 1-aminocyclopropane-1-carboxylate deaminase: Mmwyl1_2162.
  O-Acetyl-L-serine => S-Sulfo-L-cysteine. O-Acetyl-L-serine + Thiosulfate <=> S-Sulfo-L-cysteine + Acetate (R03132, EC 2.5.1.144). Catalysed by S-sulfo-L-cysteine synthase (O-acetyl-L-serine-dependent): Mmwyl1_1251.
  L-Methionine S-oxide => L-Methionine. L-Methionine + Thioredoxin disulfide + H2O <=> L-Methionine S-oxide + Thioredoxin (R02025, EC 1.8.4.14). Catalysed by L-methionine (R)-S-oxide reductase: Mmwyl1_4412.

Modules complete in this genome:
  Cysteine biosynthesis, serine => cysteine (M00021)
  Methionine biosynthesis, aspartate => homoserine => methionine (M00017)
